L-lysine biosynthesis via DAP pathway in Neorhizobium alkalisoli

Class: Amino-acid biosynthesis. Proteins placed by automatic annotation (unreviewed entries).

Sub-pathway: (S)-tetrahydrodipicolinate from L-aspartate
Step 1 of 4: aspartate kinase (EC 2.7.2.4). Genes: FHW37_106353 (A0A561QJ50)
  L-aspartate + ATP = 4-phospho-L-aspartate + ADP [RHEA:23776]
Step 2 of 4: aspartate-semialdehyde dehydrogenase (EC 1.2.1.11). Genes: asd (FHW37_11337, A0A561Q891)
  L-aspartate 4-semialdehyde + phosphate + NADP(+) = 4-phospho-L-aspartate + NADPH + H(+) [RHEA:24284]
Step 3 of 4: 4-hydroxy-tetrahydrodipicolinate synthase (EC 4.3.3.7). Genes: dapA (FHW37_102554, A0A561R2R4), FHW37_101604 (A0A561R863)
  L-aspartate 4-semialdehyde + pyruvate = (2S,4S)-4-hydroxy-2,3,4,5-tetrahydrodipicolinate + H2O + H(+) [RHEA:34171]
Step 4 of 4: 4-hydroxy-tetrahydrodipicolinate reductase (EC 1.17.1.8). Genes: dapB (FHW37_104169, A0A561QR80)
  (S)-2,3,4,5-tetrahydrodipicolinate + NAD(+) + H2O = (2S,4S)-4-hydroxy-2,3,4,5-tetrahydrodipicolinate + NADH + H(+) [RHEA:35323]
  (S)-2,3,4,5-tetrahydrodipicolinate + NADP(+) + H2O = (2S,4S)-4-hydroxy-2,3,4,5-tetrahydrodipicolinate + NADPH + H(+) [RHEA:35331]

Sub-pathway: LL-2,6-diaminopimelate from (S)-tetrahydrodipicolinate (succinylase route)
Step 1 of 3: 2,3,4,5-tetrahydropyridine-2,6-dicarboxylate N-succinyltransferase (EC 2.3.1.117). Genes: dapD (FHW37_104387, A0A561QS51)
  (S)-2,3,4,5-tetrahydrodipicolinate + succinyl-CoA + H2O = (S)-2-succinylamino-6-oxoheptanedioate + CoA [RHEA:17325]
Step 3 of 3: succinyl-diaminopimelate desuccinylase (EC 3.5.1.18). Genes: dapE (FHW37_104388, A0A561QS07)
  N-succinyl-(2S,6S)-2,6-diaminopimelate + H2O = (2S,6S)-2,6-diaminopimelate + succinate [RHEA:22608]

Sub-pathway: DL-2,6-diaminopimelate from LL-2,6-diaminopimelate
Step 1 of 1: diaminopimelate epimerase (EC 5.1.1.7). Genes: dapF (FHW37_106162, A0A561QIL2)
  (2S,6S)-2,6-diaminopimelate = meso-2,6-diaminopimelate [RHEA:15393]

Sub-pathway: L-lysine from DL-2,6-diaminopimelate
Step 1 of 1: diaminopimelate decarboxylase (EC 4.1.1.20). Genes: lysA (FHW37_106310, A0A561QJ16)
  meso-2,6-diaminopimelate + H(+) = L-lysine + CO2 [RHEA:15101]
